One subsystem of KBase model GCF_000063445.1, a genome-scale metabolic model of Methanocella arvoryzae MRE50: 6 reactions and 4 genes.
The model file names no subsystems; reactions are grouped by the subsystem or pathway that their identifiers have in BiGG, VMH, KEGG or MetaCyc, so a group may be only a fragment of its pathway.

1. ATP:4-amino-5-hydroxymethyl-2-methylpyrimidine 5-phosphotransferase, EC 2.7.1.49
   ATP + Toxopyrimidine <-> ADP + H+ + 4-Amino-5-phosphomethyl-2-methylpyrimidine  (cytosol)
   Genes: thiD [RCI_RS06195]
   KEGG R03471

2. ATP:4-amino-2-methyl-5-phosphomethylpyrimidine phosphotransferase, EC 2.7.4.7
   ATP + H+ + 4-Amino-5-phosphomethyl-2-methylpyrimidine <-> ADP + 4-Amino-2-methyl-5-diphosphomethylpyrimidine  (cytosol)
   Genes: thiD [RCI_RS06195]
   KEGG R04509

3. 2-methyl-4-amino-5-hydroxymethylpyrimidine-diphosphate:4-methyl-5-(2-phosphoethyl)-thiazole 2-methyl-4-aminopyridine-5-methenyltransferase, EC 2.5.1.3
   4-Methyl-5--2-phosphoethyl-thiazole + 4-Amino-2-methyl-5-diphosphomethylpyrimidine <-> PPi + Thiamine phosphate  (cytosol)
   Genes: thiE [RCI_RS02785]
   KEGG R03223

4. ATP:thiamin-phosphate phosphotransferase, EC 2.7.4.16
   ATP + H+ + Thiamine phosphate <-> ADP + TPP  (cytosol)
   Genes: thiL [RCI_RS01790]
   KEGG R00617

5. ATP:4-methyl-5-(2-hydroxyethyl)-thiazole 2-phosphotransferase, EC 2.7.1.50
   ATP + 4-Methyl-5--2-hydroxyethyl-thiazole <-> ADP + H+ + 4-Methyl-5--2-phosphoethyl-thiazole  (cytosol)
   Genes: thiM [RCI_RS02790]
   KEGG R04448

6. 1-Deoxy-D-xylulose-5-phosphate pyruvate-lyase (carboxylating), EC 2.2.1.7
   Pyruvate + H+ + Glyceraldehyde3-phosphate -> CO2 + 1-deoxy-D-xylulose5-phosphate  (cytosol)
   KEGG R05636

Genes: thiE, thiD, thiM, thiL

Subsystem: Thiamine metabolism